L-methionine salvage cycle I (bacteria and plants)

Organism: Nelumbo nucifera
Source: SacredlotusCyc enzyme list, placed on PMN pathways by enzyme name (computationally predicted pathway/genome database)

Identifier: PWY-7528
Synonyms: 5'-methylthioadenosine cycle; MTA cycle; Yang cycle
Pathway class: L-methionine Salvage
Sub-pathways: S-methyl-5'-thioadenosine degradation I; spermidine biosynthesis I; S-adenosyl-L-methionine biosynthesis
Evidence in the reference record: computational

Summary (from the reference record of this pathway):
The biosynthesis of several important metabolites involves the consumption of L-methionine through the utilization of S-adenosyl-L-methionine (SAM), in a reaction that releases S-methyl-5'-thioadenosine (MTA). These metabilites include polyamines (see spermine biosynthesis, spermidine biosynthesis I and aminopropylcadaverine biosynthesis), ethene (see ethylene biosynthesis I (plants)), and bacterial auto-inducers (see autoinducer AI-1 biosynthesis). S-methyl-5'-thioadenosine is a strong inhibitor of polyamine biosynthesis and transmethylation reactions, and its concentration is tightly regulated through the methionine salvage cycle, where MTA is recycled through a series of reactions back to L-methionine. The methionine salvage pathway, also called the Yang cycle, is present with some variations in all types of organisms [PMID 19946895] (Escherichia coli is a notorious exception). It has been partially characterized from a number of organisms, including bacteria [PMID 8227039, 7852397, 8694776, 9880484, 11371200], plants, yeast [PMID 3906034], protozoal parasites [PMID 8585735, 11443076] and rat [PMID 7007366, 7068632, 7852397]. The pathway was best studied in the Gram-negative bacterium Klebsiella pneumoniae. While most of the pathway is conserved among all organisms, several variants exist that differ in the initial steps of the pathway, between S-methyl-5'-thioadenosine (MTA) and 5-(methylthio)ribulose 1-phosphate (MTRP). These variants, describing bacteria and plants, higher eukaryotes, and protozoa, are described by several pathways under S-methyl-5'-thioadenosine Degradation. This metabolic differences in the early steps of the methionine salvage pathway are being exploited for developing new drugs targeted against pathogenic microorganisms [PMID 2854458, 2153115, 1929327]. Several variants of the methionine salvage cycle are available in MetaCyc. The pathway shown here operates in bacteria and plants and includes polyamine biosynthesis. About This Pathway The pathway shown here depicts the formation of MTA by the production of the polyamine spermidine, although MTA is also formed during the biosynthesis of other polyamines. Unlike in higher eukaryotes, where the recycling of MTA to methionine starts with phosphorolytic cleavage by EC 2.4.2.28, S-methyl-5′-thioadenosine phosphorylase to yield S-(methyl-5-thio-α-D-ribose 1-phosphate, in most bacteria and plants this conversion is achieved by the action of two enzymes - EC 3.2.2.16, methylthioadenosine nucleosidase and EC 2.7.1.100, S-methyl-5-thioribose kinase, via the intermediate S-methyl-5-thio-D-ribose [PMID 8694776, 10574451] (see S-methyl-5'-thioadenosine degradation I). Once S-(methyl-5-thio-α-D-ribose 1-phosphate is formed, it is recycled back to L-methionine in 6 steps, comprising an isomerase, a dehydratase, an enolase, a phosphatase, an oxygenase, and a transaminase. The last enzyme, a glutamine-dependent transaminase, produces the byproduct 2-oxoglutaramate, which is believed to be toxic. Thus an additional enzyme, an ω-amidase that converts the latter to 2-oxoglutarate, is also considered a part of the pathway [PMID 24837359]. A few notes of interest about the enzymes of this pathway At least in some strains, such as Bacillus subtilis, EC 5.3.2.5, 2,3-diketo-5-methylthiopentyl-1-phosphate enolase, is a one of the few members of the RubisCO protein family [PMID 17352497]. The reaction catalyzed by EC 1.13.11.54, acireductone dioxygenase [iron(II)-requiring], can occur non-enzymatically in the presence of air. It is yet unknown whether the non-enzymatic reaction occurs in vivo [PMID 7852397]. If the enzyme that usually catalyzes this reaction binds a Ni2+ instead of Fe2+, it catalyzes a different reaction (EC 1.13.11.53, acireductone dioxygenase (Ni2+-requiring)), forming a shunt of the methionine salvage pathway (see 3-methylthiopropanoate biosynthesis) [PMID 7852397, 9880484, 11371200]. While the purpose of this shunt is yet unknown, it has been suggested that it may provide a mechanism for regulating L-methionine levels in vivo [PMID 11371200]. In some organisms, such as Klebsiella oxytoca, the reactions catalyzed by EC 5.3.2.5, 2,3-diketo-5-methylthiopentyl-1-phosphate enolase (MtnW) and EC 3.1.3.87, 2-hydroxy-3-keto-5-methylthiopentenyl-1-phosphate phosphatase (MtnX) are catalyzed by a single enzyme, EC 3.1.3.77, acireductone synthase (MtnC).

Reactions in order:
[S-adenosyl-L-methionine biosynthesis]
1. ATP + L-methionine + H2O => S-adenosyl-L-methionine + phosphate + diphosphate (EC 2.5.1.6; S-ADENMETSYN-RXN)
   enzyme: methionine adenosyltransferase, encoded by LOC104586311, LOC104611256, LOC104604526, LOC104607120
[spermidine biosynthesis I]
2. S-adenosyl-L-methionine + H+ => S-adenosyl 3-(methylsulfanyl)propylamine + CO2 (EC 4.1.1.50; SAMDECARB-RXN)
   enzyme: S-adenosylmethionine decarboxylase, encoded by LOC104600521, LOC104612303, LOC104613135, LOC104597810, LOC104605387, LOC104596389
3. putrescine + S-adenosyl 3-(methylsulfanyl)propylamine => H+ + spermidine + S-methyl-5'-thioadenosine (EC 2.5.1.16; SPERMIDINESYN-RXN)
   enzyme: spermidine synthase, encoded by LOC104593236, LOC104593530, LOC104591471, LOC104607898
[S-methyl-5'-thioadenosine degradation I]
4. S-methyl-5'-thioadenosine + H2O => 5-(methylsulfanyl)-D-ribose + adenine (EC 3.2.2.9, 3.2.2.16; METHYLTHIOADENOSINE-NUCLEOSIDASE-RXN)
   enzyme: 5'-methylthioadenosine nucleosidase, encoded by LOC104595148, LOC104605304
5. ATP + 5-(methylsulfanyl)-D-ribose => H+ + ADP + S-methyl-5-thio-α-D-ribose 1-phosphate (EC 2.7.1.100; 5-METHYLTHIORIBOSE-KINASE-RXN)
   enzyme: MTR kinase, encoded by LOC104607365

Genes (17): LOC104586311, LOC104611256, LOC104604526, LOC104607120, LOC104600521, LOC104612303, LOC104613135, LOC104597810, LOC104605387, LOC104596389, LOC104593236, LOC104593530, LOC104591471, LOC104607898, LOC104595148, LOC104605304, LOC104607365
